EMBL GEMs Mariniblastus fucicola FC18: Pentose phosphate pathway
Organism: Mariniblastus fucicola FC18
13 reactions and 12 genes.
The model file names no subsystems; reactions are grouped by the subsystem or pathway that their identifiers have in BiGG, VMH, KEGG or MetaCyc, so a group may be only a fragment of its pathway.

1. Sedoheptulose 1,7-bisphosphate D-glyceraldehyde-3-phosphate-lyase, EC 4.1.2.13
   Sedoheptulose 1,7-bisphosphate ⇌ Dihydroxyacetone phosphate + D-Erythrose 4-phosphate  (cytosol)
   Genes: WP_075083698.1

2. Transaldolase, EC 2.2.1.2
   Glyceraldehyde 3-phosphate + Sedoheptulose 7-phosphate ⇌ D-Erythrose 4-phosphate + D-Fructose 6-phosphate  (cytosol)
   Genes: WP_075081972.1

3. Transketolase, EC 2.2.1.1
   D-Erythrose 4-phosphate + D-Xylulose 5-phosphate ⇌ D-Fructose 6-phosphate + Glyceraldehyde 3-phosphate  (cytosol)
   Genes: WP_075081515.1

4. Transketolase, EC 2.2.1.1
   Alpha-D-Ribose 5-phosphate + D-Xylulose 5-phosphate ⇌ Glyceraldehyde 3-phosphate + Sedoheptulose 7-phosphate  (cytosol)
   Genes: WP_075081515.1

5. Glucose 6-phosphate dehydrogenase, EC 1.1.1.49
   D-Glucose 6-phosphate + NADP+ ⇌ 6-phospho-D-glucono-1,5-lactone + H+ + NADPH  (cytosol)
   Genes: WP_075085443.1

6. 6-phosphogluconolactonase, EC 3.1.1.31
   6-phospho-D-glucono-1,5-lactone + H2O → 6-Phospho-D-gluconate + H+  (cytosol)
   Genes: WP_075084738.1 or WP_075085155.1

7. 6-phosphogluconate dehydratase, EC 4.2.1.12
   6-Phospho-D-gluconate → 2-Dehydro-3-deoxy-D-gluconate 6-phosphate + H2O  (cytosol)
   Genes: WP_075084441.1

8. 2-dehydro-3-deoxy-phosphogluconate aldolase, EC 4.1.2.55
   2-Dehydro-3-deoxy-D-gluconate 6-phosphate → Glyceraldehyde 3-phosphate + Pyruvate  (cytosol)
   Genes: WP_075084444.1

9. Phosphogluconate dehydrogenase, EC 1.1.1.44
   6-Phospho-D-gluconate + NADP+ → CO2 + NADPH + D-Ribulose 5-phosphate  (cytosol)
   Genes: WP_075085441.1

10. Ribulose 5-phosphate 3-epimerase, EC 5.1.3.1
   D-Ribulose 5-phosphate ⇌ D-Xylulose 5-phosphate  (cytosol)
   Genes: WP_084417178.1

11. Ribose-5-phosphate isomerase, EC 5.3.1.6
   Alpha-D-Ribose 5-phosphate ⇌ D-Ribulose 5-phosphate  (cytosol)
   Genes: WP_075083273.1

12. Glucose 6 phosphate isomerase, EC 5.3.1.9
   D-Glucose 6-phosphate ⇌ Beta D glucose 6 phosphate  (cytosol)
   Genes: WP_075084186.1

13. Beta-D-Glucose-6-phosphate NADP+ 1-oxoreductase, EC 1.1.1.49
   NADP+ + Beta D glucose 6 phosphate → 6-phospho-D-glucono-1,5-lactone + H+ + NADPH  (cytosol)
   Genes: WP_075085443.1